Protoporphyrin-IX biosynthesis in Flavobacterium sediminis

Class: Porphyrin-containing compound metabolism. Proteins placed by automatic annotation (unreviewed entries).

Sub-pathway: 5-aminolevulinate from L-glutamyl-tRNA(Glu)
Step 1 of 2: glutamyl-tRNA reductase (EC 1.2.1.70). Genes: hemA (DI487_07495, A0A2U8QUK2)
  (S)-4-amino-5-oxopentanoate + tRNA(Glu) + NADP(+) = L-glutamyl-tRNA(Glu) + NADPH + H(+) [RHEA:12344]
Step 2 of 2: glutamate-1-semialdehyde 2,1-aminomutase (EC 5.4.3.8). Genes: hemL (DI487_10645, A0A2U8QVP2)
  (S)-4-amino-5-oxopentanoate = 5-aminolevulinate [RHEA:14265]

Sub-pathway: coproporphyrinogen-III from 5-aminolevulinate
Step 1 of 4: porphobilinogen synthase (EC 4.2.1.24). Genes: DI487_07550 (A0A2U8QU55)
  2 5-aminolevulinate = porphobilinogen + 2 H2O + H(+) [RHEA:24064]
Step 4 of 4: uroporphyrinogen decarboxylase (EC 4.1.1.37). Genes: hemE (DI487_07520, A0A2U8QV20)
  uroporphyrinogen III + 4 H(+) = coproporphyrinogen III + 4 CO2 [RHEA:19865]

Sub-pathway: protoporphyrinogen-IX from coproporphyrinogen-III (AdoMet route)
Step 1 of 1: coproporphyrinogen dehydrogenase (EC 1.3.98.3). Genes: hemN (DI487_01110, A0A2U8QRW5)
  coproporphyrinogen III + 2 S-adenosyl-L-methionine = protoporphyrinogen IX + 2 5'-deoxyadenosine + 2 L-methionine + 2 CO2 [RHEA:15425]

Sub-pathway: protoporphyrin-IX from protoporphyrinogen-IX
Step 1 of 1. Genes: DI487_07460 (A0A2U8QV22)
  protoporphyrinogen IX + 3 A = protoporphyrin IX + 3 AH2 [RHEA:62000]
